Pathway: Porphyrin metabolism - Clostridium gelidum
KEGG pathway cgel00860
Organism: Clostridium gelidum (Prokaryotes > Bacteria > Clostridia > Clostridium)
Projected from a reference pathway through KEGG orthologs, so not all of it need apply to this organism.
Class: Metabolism > Metabolism of cofactors and vitamins

Cobalamin biosynthesis, cobyrinate a,c-diamide => cobalamin (module M00122, complete in this genome)
1) Cob(II)yrinate a,c diamide => Adenosyl cobyrinate a,c diamide. 2 ATP + 2 Cob(II)yrinate a,c diamide + [Reduced NADPH---hemoprotein reductase] <=> 2 Triphosphate + 2 Adenosyl cobyrinate a,c diamide + [Oxidized NADPH---hemoprotein reductase] (R12184, EC 2.5.1.17). Catalysed by cob(I)alamin adenosyltransferase: psyc5s11_37660.
2) Adenosyl cobyrinate a,c diamide => Adenosyl cobyrinate hexaamide. Adenosyl cobyrinate a,c diamide + 4 L-Glutamine + 4 ATP + 4 H2O <=> Adenosyl cobyrinate hexaamide + 4 L-Glutamate + 4 Orthophosphate + 4 ADP (R05225, EC 6.3.5.10). Catalysed by adenosylcobyric acid synthase: cobQ (psyc5s11_37580).
3) Adenosyl cobyrinate hexaamide => Adenosyl cobinamide. ATP + Adenosyl cobyrinate hexaamide + (R)-1-Aminopropan-2-ol <=> ADP + Orthophosphate + Adenosyl cobinamide (R07302, EC 6.3.1.10). Catalysed by adenosylcobinamide-phosphate synthase: cbiB (psyc5s11_37610).
4) Adenosyl cobinamide => Adenosyl cobinamide phosphate. Adenosyl cobinamide + ATP <=> Adenosyl cobinamide phosphate + ADP (R05221, EC 2.7.1.156). Catalysed by adenosylcobinamide kinase / adenosylcobinamide-phosphate guanylyltransferase: cobU (psyc5s11_37650). Alternatively: Adenosyl cobinamide + GTP <=> Adenosyl cobinamide phosphate + GDP (R06558, EC 2.7.1.156). Catalysed by adenosylcobinamide kinase / adenosylcobinamide-phosphate guanylyltransferase: cobU.
Alternative to steps 3-4: Adenosyl cobyrinate hexaamide => Adenosyl cobinamide phosphate. Adenosyl cobyrinate hexaamide + D-1-Aminopropan-2-ol O-phosphate + ATP <=> Adenosyl cobinamide phosphate + ADP + Orthophosphate (R06529, EC 6.3.1.10). Catalysed by adenosylcobinamide-phosphate synthase: cbiB.
5) Adenosyl cobinamide phosphate => Adenosine-GDP-cobinamide. Adenosyl cobinamide phosphate + GTP <=> Adenosine-GDP-cobinamide + Diphosphate (R05222, EC 2.7.7.62). Catalysed by adenosylcobinamide kinase / adenosylcobinamide-phosphate guanylyltransferase: cobU.
6) New starting compound: Dimethylbenzimidazole => N1-(5-Phospho-alpha-D-ribosyl)-5,6-dimethylbenzimidazole. Nicotinate D-ribonucleotide + Dimethylbenzimidazole <=> Nicotinate + N1-(5-Phospho-alpha-D-ribosyl)-5,6-dimethylbenzimidazole + H+ (R04148, EC 2.4.2.21). Catalysed by nicotinate-nucleotide--dimethylbenzimidazole phosphoribosyltransferase: cobT (psyc5s11_37680).
7) N1-(5-Phospho-alpha-D-ribosyl)-5,6-dimethylbenzimidazole => alpha-Ribazole. N1-(5-Phospho-alpha-D-ribosyl)-5,6-dimethylbenzimidazole + H2O <=> alpha-Ribazole + Orthophosphate (R04594, EC 3.1.3.73). Catalysed by alpha-ribazole phosphatase: cobC (psyc5s11_37620).
8) Adenosine-GDP-cobinamide + alpha-Ribazole => Cobamide coenzyme. Cobamide coenzyme + GMP <=> Adenosine-GDP-cobinamide + alpha-Ribazole (R05223, EC 2.7.8.26). Catalysed by adenosylcobinamide-GDP ribazoletransferase: cobS (psyc5s11_37640).

Cobalamin biosynthesis, anaerobic, uroporphyrinogen III => sirohydrochlorin => cobyrinate a,c-diamide (module M00924, partly present)
1) Uroporphyrinogen III => Precorrin 2. 2 S-Adenosyl-L-methionine + Uroporphyrinogen III <=> 2 S-Adenosyl-L-homocysteine + Precorrin 2 (R03194, EC 2.1.1.107). Catalysed by uroporphyrinogen III methyltransferase / synthase: hemD (psyc5s11_37470).
2) Precorrin 2 => Sirohydrochlorin. Reaction R03947. No gene is listed for this step.
3) Sirohydrochlorin => Cobalt-sirohydrochlorin. Sirohydrochlorin + Cobalt ion <=> Cobalt-sirohydrochlorin + 2 H+ (R05807, EC 4.99.1.3). Catalysed by sirohydrochlorin cobaltochelatase: cbiK (psyc5s11_38610).
4) Cobalt-sirohydrochlorin => Cobalt-factor III. Cobalt-sirohydrochlorin + S-Adenosyl-L-methionine <=> Cobalt-factor III + S-Adenosyl-L-homocysteine (R05808, EC 2.1.1.151). Catalysed by precorrin-2/cobalt-factor-2 C20-methyltransferase: cobI_cbiL (psyc5s11_38520).
5) Cobalt-factor III => Cobalt-precorrin 4. S-Adenosyl-L-methionine + Cobalt-factor III + Reduced acceptor <=> S-Adenosyl-L-homocysteine + Cobalt-precorrin 4 + Acceptor (R11580, EC 2.1.1.272). Catalysed by precorrin-3B C17-methyltransferase / cobalt-factor III methyltransferase: cbiH (psyc5s11_37870).
6) Cobalt-precorrin 4 => Cobalt-precorrin 5A. Cobalt-precorrin 4 + S-Adenosyl-L-methionine <=> Cobalt-precorrin 5A + S-Adenosyl-L-homocysteine (R05810, EC 2.1.1.271). Catalysed by precorrin-4/cobalt-precorrin-4 C11-methyltransferase: cbiF_cobM (psyc5s11_38510).
7) Cobalt-precorrin 5A => Cobalt-precorrin 5B. Cobalt-precorrin 5A + H2O <=> Cobalt-precorrin 5B + Acetaldehyde (R07772, EC 3.7.1.12). Catalysed by cobalt-precorrin 5A hydrolase: cbiG (psyc5s11_38500).
8) Cobalt-precorrin 5B => Cobalt-precorrin 6. Cobalt-precorrin 5B + S-Adenosyl-L-methionine <=> Cobalt-precorrin 6 + S-Adenosyl-L-homocysteine (R07773, EC 2.1.1.195). Catalysed by cobalt-precorrin-5B (C1)-methyltransferase: cbiD (psyc5s11_38550).
9) Cobalt-precorrin 6 => Cobalt-dihydro-precorrin 6. Cobalt-precorrin 6 + NADH + H+ <=> Cobalt-dihydro-precorrin 6 + NAD+ (R05812, EC 1.3.1.106). Catalysed by precorrin-6A/cobalt-precorrin-6A reductase: cbiJ (psyc5s11_37860).
10) Cobalt-dihydro-precorrin 6 => Cobalt-precorrin 7. Cobalt-dihydro-precorrin 6 + S-Adenosyl-L-methionine <=> Cobalt-precorrin 7 + S-Adenosyl-L-homocysteine + CO2 (R07774, EC 2.1.1.196). Catalysed by cobalt-precorrin-6B (C15)-methyltransferase: cbiT (psyc5s11_38530).
11) Cobalt-precorrin 7 => Cobalt-precorrin 8. Cobalt-precorrin 7 + S-Adenosyl-L-methionine <=> Cobalt-precorrin 8 + S-Adenosyl-L-homocysteine (R07775, EC 2.1.1.289). Catalysed by cobalt-precorrin-7 (C5)-methyltransferase: cbiE (psyc5s11_38540).
12) Cobalt-precorrin 8 <=> Cobyrinate (R05814, EC 5.4.99.60). Catalysed by precorrin-8X/cobalt-precorrin-8 methylmutase: cbiC (psyc5s11_38590).
13) Cobyrinate => Cob(II)yrinate a,c diamide. Cobyrinate + 2 L-Glutamine + 2 ATP + 2 H2O <=> Cob(II)yrinate a,c diamide + 2 L-Glutamate + 2 ADP + 2 Orthophosphate (R05815, EC 6.3.5.11). Catalysed by cobyrinic acid a,c-diamide synthase: cobB (psyc5s11_38600).

Cobalamin biosynthesis, aerobic, uroporphyrinogen III => precorrin 2 => cobyrinate a,c-diamide (module M00925, partly present)
1) Uroporphyrinogen III => Precorrin 2. Reaction R03194 (hemD), as in step 1 of module M00924.
2) Precorrin 2 => Precorrin 3A. S-Adenosyl-L-methionine + Precorrin 2 <=> S-Adenosyl-L-homocysteine + Precorrin 3A + H+ (R03948, EC 2.1.1.130). Catalysed by precorrin-2/cobalt-factor-2 C20-methyltransferase: cobI_cbiL.
3) Precorrin 3A => Precorrin 3B. Reaction R05217. No gene is listed for this step.
4) Precorrin 3B => Precorrin 4. S-Adenosyl-L-methionine + Precorrin 3B <=> S-Adenosyl-L-homocysteine + Precorrin 4 (R05180, EC 2.1.1.131). Catalysed by precorrin-3B C17-methyltransferase / cobalt-factor III methyltransferase: cbiH.
5) Precorrin 4 => Precorrin 5. S-Adenosyl-L-methionine + Precorrin 4 <=> S-Adenosyl-L-homocysteine + Precorrin 5 (R05181, EC 2.1.1.133). Catalysed by precorrin-4/cobalt-precorrin-4 C11-methyltransferase: cbiF_cobM.
6) Precorrin 5 => Precorrin 6X. Reaction R05219. No gene is listed for this step.
7) Precorrin 6X => Precorrin 6Y. Precorrin 6Y + NADP+ <=> Precorrin 6X + NADPH + H+ (R05150, EC 1.3.1.54). Catalysed by precorrin-6A/cobalt-precorrin-6A reductase: cbiJ.
8) Precorrin 6Y => Precorrin 8X. Reaction R05149. No gene is listed for this step.
9) Precorrin 8X <=> Hydrogenobyrinate (R05177, EC 5.4.99.61). Catalysed by precorrin-8X/cobalt-precorrin-8 methylmutase: cbiC.
10) Hydrogenobyrinate => Hydrogenobyrinate a,c diamide. Hydrogenobyrinate + 2 L-Glutamine + 2 ATP + 2 H2O <=> Hydrogenobyrinate a,c diamide + 2 Orthophosphate + 2 L-Glutamate + 2 ADP (R05224, EC 6.3.5.9). Catalysed by cobyrinic acid a,c-diamide synthase: cobB.
11) Hydrogenobyrinate a,c diamide => Cob(II)yrinate a,c diamide. Reaction R05227. No gene is listed for this step.

Heme biosynthesis, plants and bacteria, glutamate => heme (module M00121, partly present)
1) L-Glutamate => L-Glutamyl-tRNA(Glu). tRNA(Glu) + L-Glutamate + ATP <=> L-Glutamyl-tRNA(Glu) + Diphosphate + AMP (R05578, EC 6.1.1.17). Catalysed by glutamyl-tRNA synthetase: gltX (psyc5s11_43870).
2) L-Glutamyl-tRNA(Glu) => (S)-4-Amino-5-oxopentanoate. L-Glutamyl-tRNA(Glu) + NADPH + H+ <=> (S)-4-Amino-5-oxopentanoate + tRNA(Glu) + NADP+ (R04109, EC 1.2.1.70). Catalysed by glutamyl-tRNA reductase: hemA (psyc5s11_37500).
3) (S)-4-Amino-5-oxopentanoate => 5-Aminolevulinate. 5-Aminolevulinate <=> (S)-4-Amino-5-oxopentanoate (R02272, EC 5.4.3.8). Catalysed by glutamate-1-semialdehyde 2,1-aminomutase: hemL (psyc5s11_37440).
4) 5-Aminolevulinate => Porphobilinogen. 2 5-Aminolevulinate <=> Porphobilinogen + 2 H2O (R00036, EC 4.2.1.24). Catalysed by porphobilinogen synthase: hemB (psyc5s11_37450).
5) Porphobilinogen => Hydroxymethylbilane. 4 Porphobilinogen + H2O <=> Hydroxymethylbilane + 4 Ammonia (R00084, EC 2.5.1.61). Catalysed by hydroxymethylbilane synthase: hemC (psyc5s11_37480).
6) Hydroxymethylbilane => Uroporphyrinogen III. Hydroxymethylbilane <=> Uroporphyrinogen III + H2O (R03165, EC 4.2.1.75). Catalysed by uroporphyrinogen III methyltransferase / synthase: hemD.
7) Uroporphyrinogen III => Coproporphyrinogen III. Reaction R03197. No gene is listed for this step.
8) Coproporphyrinogen III => Protoporphyrinogen IX. Reaction R03220 or R06895. No gene is listed for this step.
9) Protoporphyrinogen IX => Protoporphyrin. Reaction R03222 or R09489 or R12605. No gene is listed for this step.
10) Protoporphyrin => Heme. Reaction R00310. No gene is listed for this step.

Further reactions
Cob(I)yrinate a,c diamide => Adenosyl cobyrinate a,c diamide. Cob(I)yrinate a,c diamide + ATP <=> Adenosyl cobyrinate a,c diamide + Triphosphate (R05220, EC 2.5.1.17). Catalysed by cob(I)alamin adenosyltransferase: psyc5s11_37660.
Cob(I)alamin => Cobamide coenzyme. ATP + Cob(I)alamin <=> Triphosphate + Cobamide coenzyme (R01492, EC 2.5.1.17). Catalysed by cob(I)alamin adenosyltransferase: psyc5s11_37660.
Cobinamide => Adenosyl cobinamide. ATP + Cobinamide <=> Triphosphate + Adenosyl cobinamide (R07268, EC 2.5.1.17). Catalysed by cob(I)alamin adenosyltransferase: psyc5s11_37660.

Modules complete in this genome
Cobalamin biosynthesis, cobyrinate a,c-diamide => cobalamin (M00122)
